MapMan bin: Protein modification > phosphorylation > protein aspartate phosphatase superfamily > FCP phosphatase families > subcluster J phosphatase
Species: Vanilla planifolia
Database: MapMan bin assignment (PLAZA 5.0)
Identifier: 18.4.26.1.8
Parent bin: Protein modification > phosphorylation > protein aspartate phosphatase superfamily > FCP phosphatase families

Genes assigned to this bin (1):
- HPP92_001076
